A KEGG organism pathway
Organism: Bartonella krasnovii OE 1-1 (Prokaryotes > Bacteria > Alphaproteobacteria > Bartonella)
The steps and any description are KEGG's general ones. This genome's genes are matched to them by orthology.

## Reactions
* L-Aspartate => 4-Phospho-L-aspartate. ATP + L-Aspartate <=> ADP + 4-Phospho-L-aspartate (R00480, EC 2.7.2.4). Catalysed by aspartate kinase: D1092_01125.
* Pyruvate + L-Aspartate 4-semialdehyde => (2S,4S)-4-Hydroxy-2,3,4,5-tetrahydrodipicolinate. L-Aspartate 4-semialdehyde + Pyruvate <=> (2S,4S)-4-Hydroxy-2,3,4,5-tetrahydrodipicolinate + H2O (R10147, EC 4.3.3.7). Catalysed by 4-hydroxy-tetrahydrodipicolinate synthase: D1092_01955.
* (2S,4S)-4-Hydroxy-2,3,4,5-tetrahydrodipicolinate => 2,3,4,5-Tetrahydrodipicolinate. 2,3,4,5-Tetrahydrodipicolinate + NAD+ + H2O <=> (2S,4S)-4-Hydroxy-2,3,4,5-tetrahydrodipicolinate + NADH + H+ (R04198, EC 1.17.1.8). Catalysed by 4-hydroxy-tetrahydrodipicolinate reductase: D1092_06570.
* (2S,4S)-4-Hydroxy-2,3,4,5-tetrahydrodipicolinate => 2,3,4,5-Tetrahydrodipicolinate. 2,3,4,5-Tetrahydrodipicolinate + NADP+ + H2O <=> (2S,4S)-4-Hydroxy-2,3,4,5-tetrahydrodipicolinate + NADPH + H+ (R04199, EC 1.17.1.8). Catalysed by 4-hydroxy-tetrahydrodipicolinate reductase: D1092_06570.

## Other genes on the map
* D1092_06265: aspartate-semialdehyde dehydrogenase [K00133; EC 1.2.1.11]

The pathway described above: Monobactam biosynthesis - Bartonella krasnovii OE 1-1
KEGG pathway barn00261
Class: Metabolism > Biosynthesis of other secondary metabolites
